Organism: Microbacter sp. GSS18, genome GCA_029319145.1 (Bacteroidota); 10 of 12 orthologous groups of one pathway present.

- MetL1, Aspartate kinase (COG0527; EC 2.7.2.4): P0L94_01255 (WES64711.1, 428 aa)
  L-aspartate + ATP = 4-phospho-L-aspartate + ADP
- Asd, Aspartate-semialdehyde dehydrogenase (COG0136; EC 1.2.1.11): P0L94_01260 (WES64712.1, 358 aa)
  L-aspartate 4-semialdehyde + phosphate + NADP(+) = 4-phospho-L-aspartate + NADPH + H(+)
- DapA, 4-hydroxy-tetrahydrodipicolinate synthase (COG0329; EC 4.3.3.7): P0L94_07050 (WES65822.1, 325 aa), P0L94_08310 (WES66066.1, 310 aa), P0L94_11305 (WES63041.1, 299 aa)
  L-aspartate 4-semialdehyde + pyruvate = (2S,4S)-4-hydroxy-2,3,4,5-tetrahydrodipicolinate + H2O + H(+)
- DapB, 4-hydroxy-tetrahydrodipicolinate reductase (COG0289; EC 1.17.1.8): P0L94_07280 (WES65867.1, 270 aa)
  (1) (S)-2,3,4,5-tetrahydrodipicolinate + NAD(+) + H2O = (2S,4S)-4-hydroxy-2,3,4,5-tetrahydrodipicolinate + NADH + H(+). (2) (S)-2,3,4,5-tetrahydrodipicolinate + NADP(+) + H2O = (2S,4S)-4-hydroxy-2,3,4,5-tetrahydrodipicolinate + NADPH + H(+)
- DapD, Tetrahydrodipicolinate N-succinyltransferase (COG2171; EC 2.3.1.117): P0L94_02920 (WES65034.1, 318 aa)
  (S)-2,3,4,5-tetrahydrodipicolinate + succinyl-CoA + H2O = (S)-2-succinylamino-6-oxoheptanedioate + CoA
- AbgB, N-acetyldiaminopimelate deacetylase (COG1473; EC 3.5.1.47): P0L94_14615 (WES63690.1, 404 aa)
  N-acetyl-(2S,6S)-2,6-diaminopimelate + H2O = (2S,6S)-2,6-diaminopimelate + acetate
- DapF, Diaminopimelate epimerase (COG0253; EC 5.1.1.7): P0L94_06975 (WES65807.1, 290 aa)
  (2S,6S)-2,6-diaminopimelate = meso-2,6-diaminopimelate
- LysA, Diaminopimelate decarboxylase (COG0019; EC 4.1.1.20): P0L94_07805 (WES65967.1, 473 aa)
  meso-2,6-diaminopimelate + H(+) = L-lysine + CO2
- ARO8, 2-aminoadipate aminotransferase (COG1167; EC 2.6.1.39): P0L94_04125 (WES65262.1, 473 aa), P0L94_05040 (WES65432.1, 454 aa)
  L-2-aminoadipate + 2-oxoglutarate = 2-oxoadipate + L-glutamate
- LysX, LysW-2-aminoadipate ligase (COG0189; EC 6.3.2.43): P0L94_07295 (WES65870.1, 406 aa)
  [amino-group carrier protein]-C-terminal-L-glutamate + L-2-aminoadipate + ATP = [amino-group carrier protein]-C-terminal-N-(1,4-dicarboxybutan-1-yl)-L-glutamine + ADP + phosphate + H(+)
Not found in this genome: Lys2b (COG3320), Saccharopine reductase (COG1748)

Pathway or system: Lysine biosynthesis.
